# Cell cycle organisation > organelle division > plastid division > peptidoglycan system > UDP-N-acetylmuramic acid formation > enzyme MurB

Organism: Ananas comosus
Source: MapMan bin assignment (PLAZA 5.0)

Genes assigned to this bin (1):
- LOC109709973 (UDP-N-acetylenolpyruvoylglucosamine reductase-like)

Identifier: 13.6.1.8.1.2
Parent bin: Cell cycle organisation > organelle division > plastid division > peptidoglycan system > UDP-N-acetylmuramic acid formation
